Pathway: C5-Branched dibasic acid metabolism - Periweissella cryptocerci
KEGG pathway wei00660
Organism: Periweissella cryptocerci (Prokaryotes > Bacteria > Bacilli > Periweissella)
The steps and any description are KEGG's general ones. This genome's genes are matched to them by orthology.
Class: Metabolism > Carbohydrate metabolism

## Reactions
Pyruvate => (S)-2-Acetolactate. (S)-2-Acetolactate + CO2 <=> 2 Pyruvate (R00226, EC 2.2.1.6). Catalysed by acetolactate synthase I/II/III large subunit: alsS (EQG49_06685).
(S)-2-Acetolactate => (R)-Acetoin. (S)-2-Acetolactate <=> (R)-Acetoin + CO2 (R02948, EC 4.1.1.5). Catalysed by acetolactate decarboxylase: budA (EQG49_06690).

## Compounds on the reference map, across all species
Pyruvate; Acetyl-CoA; L-Glutamate; 2-Oxoglutarate; Acetate; Glyoxylate; Propanoyl-CoA; 2-Oxobutanoate; cis-Aconitate; Itaconate; Itaconyl-CoA; 4-Methylene-L-glutamate; (R)-Acetoin; (3S)-Citramalyl-CoA; 4-Methylene-L-glutamine; Mesaconate; 2-Methylmaleate; trans-Aconitate; (R)-2-Methylmalate; (S)-2-Methylmalate; 2-Hydroxyglutarate; Propanoyl phosphate; L-threo-3-Methylaspartate; (S)-2-Acetolactate; L-erythro-3-Methylmalyl-CoA; 2-Methylfumaryl-CoA; L-threo-3-Methylmalate; Methyloxaloacetate; D-threo-3-Methylmalate; D-erythro-3-Methylmalate; Parapyruvate; 4-Hydroxy-4-methylglutamate; 4-Methylene-2-oxoglutarate; 4-Methyl-L-glutamate; 2-Hydroxyparaconate

## Related pathways
Glycolysis / Gluconeogenesis; Citrate cycle (TCA cycle); Alanine, aspartate and glutamate metabolism; Valine, leucine and isoleucine biosynthesis; Pyruvate metabolism; Propanoate metabolism; Nicotinate and nicotinamide metabolism
